Tryptophan metabolism - Desulfococcus multivorans
KEGG pathway dml00380
Organism: Desulfococcus multivorans (Prokaryotes > Bacteria > Thermodesulfobacteriota > Desulfococcus)
Derived from the reference map by orthology, which does not show that the pathway is active here.
Class: Metabolism > Amino acid metabolism

[Reactions]
3-Hydroxyanthranilate => Cinnavalininate. 2 3-Hydroxyanthranilate + 4 Oxygen <=> Cinnavalininate + 2 Superoxide + 2 Hydrogen peroxide + 2 H+ (R02670, EC 1.11.1.6). Catalysed by catalase: katA (Dmul_35920).
3-Hydroxykynurenamine => 4,8-Dihydroxyquinoline. 3-Hydroxykynurenamine + Oxygen <=> 4,8-Dihydroxyquinoline + Ammonia + Hydrogen peroxide (R04907, EC 1.4.3.4). Catalysed by monoamine oxidase: Dmul_36030.
2-Oxoadipate => Glutaryl-CoA. 2-Oxoadipate + CoA + NAD+ <=> Glutaryl-CoA + CO2 + NADH + H+ (R01933, EC 1.2.1.-). Catalysed by dihydrolipoyl dehydrogenase: lpdA2 (Dmul_34830), lpdA1 (Dmul_20930); 2-oxoglutarate dehydrogenase E2 component (dihydrolipoamide succinyltransferase): sucB (Dmul_20940).
(S)-3-Hydroxybutanoyl-CoA => Acetoacetyl-CoA. (S)-3-Hydroxybutanoyl-CoA + NAD+ <=> Acetoacetyl-CoA + NADH + H+ (R01975, EC 1.1.1.35). Catalysed by 3-hydroxyacyl-CoA dehydrogenase: hbd6 (Dmul_39300).
Acetoacetyl-CoA => Acetyl-CoA. 2 Acetyl-CoA <=> CoA + Acetoacetyl-CoA (R00238, EC 2.3.1.9). Catalysed by acetyl-CoA C-acetyltransferase: thlA (Dmul_30450), atoB1 (Dmul_00850), atoB2 (Dmul_11540), Dmul_24960, thlA (Dmul_03570), Dmul_24650, Dmul_24750.
5-Hydroxykynurenamine => 4,6-Dihydroxyquinoline. 5-Hydroxykynurenamine + H2O + Oxygen <=> 4,6-Dihydroxyquinoline + Ammonia + Hydrogen peroxide + H2O (R04908, EC 1.4.3.4). Catalysed by monoamine oxidase: Dmul_36030.
Serotonin => 5-Hydroxyindoleacetaldehyde. Serotonin + H2O + Oxygen <=> 5-Hydroxyindoleacetaldehyde + Ammonia + Hydrogen peroxide (R02908, EC 1.4.3.4). Catalysed by monoamine oxidase: Dmul_36030.
Tryptamine => Indole-3-acetaldehyde. Tryptamine + H2O + Oxygen <=> Indole-3-acetaldehyde + Ammonia + Hydrogen peroxide (R02173, EC 1.4.3.4). Catalysed by monoamine oxidase: Dmul_36030.
